Pentose phosphate pathway - Emticicia oligotrophica
KEGG pathway eol00030
Organism: Emticicia oligotrophica (Prokaryotes > Bacteria > Bacteroidota > Emticicia)
The steps and any description are KEGG's general ones. This genome's genes are matched to them by orthology.
Only part of this genome's gene assignments is listed here.
Class: Metabolism > Carbohydrate metabolism

The pentose phosphate pathway is a process of glucose turnover that produces NADPH as reducing equivalents and pentoses as essential parts of nucleotides. There are two different phases in the pathway. One is irreversible oxidative phase in which glucose-6P is converted to ribulose-5P by oxidative decarboxylation, and NADPH is generated. The other is reversible non-oxidative phase in which phosphorylated sugars are interconverted to generate xylulose-5P, ribulose-5P, and ribose-5P. Phosphoribosyl pyrophosphate (PRPP) formed from ribose-5P is an activated compound used in the biosynthesis of histidine and purine/pyrimidine nucleotides. This pathway map also shows the Entner-Doudoroff pathway where 6-P-gluconate is dehydrated and then cleaved into pyruvate and glyceraldehyde-3P.

## Pentose phosphate pathway, non-oxidative phase, fructose-6P => ribose-5P (module M00007, complete in this genome)
1. D-Fructose 6-phosphate + D-Glyceraldehyde 3-phosphate <=> D-Erythrose 4-phosphate + D-Xylulose 5-phosphate (R01067, EC 2.2.1.1). Catalysed by transketolase: Emtol_0598, Emtol_0599, Emtol_4249, Emtol_4250.
2. D-Erythrose 4-phosphate + D-Fructose 6-phosphate <=> Sedoheptulose 7-phosphate + D-Glyceraldehyde 3-phosphate. Sedoheptulose 7-phosphate + D-Glyceraldehyde 3-phosphate <=> D-Erythrose 4-phosphate + D-Fructose 6-phosphate (R08575, EC 2.2.1.2). Catalysed by transaldolase: Emtol_0562.
3. Sedoheptulose 7-phosphate + D-Glyceraldehyde 3-phosphate <=> D-Ribose 5-phosphate + D-Xylulose 5-phosphate (R01641, EC 2.2.1.1). Catalysed by transketolase: Emtol_0598, Emtol_0599, Emtol_4249, Emtol_4250.
4. D-Xylulose 5-phosphate <=> D-Ribulose 5-phosphate. D-Ribulose 5-phosphate <=> D-Xylulose 5-phosphate (R01529, EC 5.1.3.1). Catalysed by ribulose-phosphate 3-epimerase: Emtol_2955.
5. D-Ribulose 5-phosphate <=> D-Ribose 5-phosphate. D-Ribose 5-phosphate <=> D-Ribulose 5-phosphate (R01056, EC 5.3.1.6). Catalysed by ribose 5-phosphate isomerase B: Emtol_3766.

## Pentose phosphate pathway (Pentose phosphate cycle) (module M00004, partly present)
1. beta-D-Glucose 6-phosphate => D-Glucono-1,5-lactone 6-phosphate. Reaction R02736 or R10907.
2. D-Glucono-1,5-lactone 6-phosphate => 6-Phospho-D-gluconate. D-Glucono-1,5-lactone 6-phosphate + H2O <=> 6-Phospho-D-gluconate (R02035, EC 3.1.1.31). Catalysed by 6-phosphogluconolactonase: Emtol_2003.
3. 6-Phospho-D-gluconate => D-Ribulose 5-phosphate. 6-Phospho-D-gluconate + NADP+ <=> D-Ribulose 5-phosphate + CO2 + NADPH + H+ (R01528, EC 1.1.1.44). Catalysed by 6-phosphogluconate dehydrogenase: Emtol_1889. Alternatively: 6-Phospho-D-gluconate + NAD+ <=> D-Ribulose 5-phosphate + CO2 + NADH + H+ (R10221, EC 1.1.1.343). Catalysed by 6-phosphogluconate dehydrogenase: Emtol_1889.
4. D-Ribulose 5-phosphate <=> D-Xylulose 5-phosphate. Reaction R01529 (Emtol_2955), as in step 4 of module M00007.
5. From the product of step 3: D-Ribulose 5-phosphate <=> D-Ribose 5-phosphate. Reaction R01056 (Emtol_3766), as in step 5 of module M00007.
6. D-Ribose 5-phosphate + D-Xylulose 5-phosphate <=> Sedoheptulose 7-phosphate + D-Glyceraldehyde 3-phosphate. Reaction R01641 (Emtol_0598, Emtol_0599, Emtol_4249, Emtol_4250), as in step 3 of module M00007.
7. Sedoheptulose 7-phosphate + D-Glyceraldehyde 3-phosphate <=> D-Erythrose 4-phosphate + D-Fructose 6-phosphate. Reaction R08575 (Emtol_0562), as in step 2 of module M00007.
8. D-Erythrose 4-phosphate + D-Xylulose 5-phosphate <=> D-Fructose 6-phosphate + D-Glyceraldehyde 3-phosphate. Reaction R01067 (Emtol_0598, Emtol_0599, Emtol_4249, Emtol_4250), as in step 1 of module M00007.
9. D-Fructose 6-phosphate <=> alpha-D-Glucose 6-phosphate. alpha-D-Glucose 6-phosphate <=> D-Fructose 6-phosphate (R13199, EC 5.3.1.9). Catalysed by glucose-6-phosphate isomerase: Emtol_3922.
10. alpha-D-Glucose 6-phosphate <=> beta-D-Glucose 6-phosphate (R02739, EC 5.3.1.9). Catalysed by glucose-6-phosphate isomerase: Emtol_3922.

## Formaldehyde assimilation, ribulose monophosphate pathway (module M00345, partly present)
1. D-Ribulose 5-phosphate + Formaldehyde <=> D-arabino-Hex-3-ulose 6-phosphate. Reaction R05338.
2. D-arabino-Hex-3-ulose 6-phosphate <=> D-Fructose 6-phosphate. Reaction R05339.
3. D-Fructose 6-phosphate => D-Fructose 1,6-bisphosphate. ATP + D-Fructose 6-phosphate <=> ADP + D-Fructose 1,6-bisphosphate (R00756, EC 2.7.1.11). Catalysed by 6-phosphofructokinase 1: Emtol_1026; 6-phosphofructokinase 2: Emtol_2845.
4. D-Fructose 1,6-bisphosphate <=> D-Glyceraldehyde 3-phosphate. D-Fructose 1,6-bisphosphate <=> Glycerone phosphate + D-Glyceraldehyde 3-phosphate (R01068, EC 4.1.2.13). Catalysed by fructose-bisphosphate aldolase, class II: Emtol_2765.

## Further reactions
2-Dehydro-3-deoxy-6-phospho-D-gluconate <=> D-Glyceraldehyde 3-phosphate + Pyruvate (R05605, EC 4.1.2.14). Catalysed by 2-dehydro-3-deoxyphosphogluconate aldolase / (4S)-4-hydroxy-2-oxoglutarate aldolase: Emtol_1571.
D-Ribose 5-phosphate <=> 5-Phospho-alpha-D-ribose 1-diphosphate. ATP + D-Ribose 5-phosphate <=> AMP + 5-Phospho-alpha-D-ribose 1-diphosphate (R01049, EC 2.7.6.1). Catalysed by ribose-phosphate pyrophosphokinase: Emtol_3999.
2-Dehydro-3-deoxy-D-gluconate => 2-Dehydro-3-deoxy-6-phospho-D-gluconate. ATP + 2-Dehydro-3-deoxy-D-gluconate <=> ADP + 2-Dehydro-3-deoxy-6-phospho-D-gluconate (R01541, EC 2.7.1.45). Catalysed by 2-dehydro-3-deoxygluconokinase: Emtol_1572.
D-Glyceraldehyde 3-phosphate => 3-Phospho-D-glycerate. D-Glyceraldehyde 3-phosphate + NADP+ + H2O <=> 3-Phospho-D-glycerate + NADPH + H+ (R01058, EC 1.2.1.9). Catalysed by glyceraldehyde-3-phosphate dehydrogenase (NADP+): Emtol_1764.
D-Fructose 1,6-bisphosphate => D-Fructose 6-phosphate. D-Fructose 1,6-bisphosphate + H2O <=> D-Fructose 6-phosphate + Orthophosphate (R00762, EC 3.1.3.11). Catalysed by fructose-1,6-bisphosphatase I: Emtol_3218.
alpha-D-Glucose 6-phosphate <=> beta-D-Fructose 6-phosphate (R02740, EC 5.3.1.9). Catalysed by glucose-6-phosphate isomerase: Emtol_3922.
D-Gluconic acid => 6-Phospho-D-gluconate. ATP + D-Gluconic acid <=> ADP + 6-Phospho-D-gluconate (R01737, EC 2.7.1.12). Catalysed by gluconokinase: Emtol_1890.
D-Glucono-1,5-lactone => D-Gluconic acid. D-Glucono-1,5-lactone + H2O <=> D-Gluconic acid (R01519, EC 3.1.1.17). Catalysed by gluconolactonase: Emtol_2040, Emtol_3340.
D-Ribose <=> D-Ribose 5-phosphate. ATP + D-Ribose <=> ADP + D-Ribose 5-phosphate (R01051, EC 2.7.1.15). Catalysed by ribokinase: Emtol_0789.
alpha-D-Ribose 1-phosphate <=> D-Ribose 5-phosphate (R01057, EC 5.4.2.2). Catalysed by phosphoglucomutase: Emtol_2495.
beta-D-Glucose <=> D-Glucono-1,5-lactone. beta-D-Glucose + NAD+ <=> D-Glucono-1,5-lactone + NADH + H+ (R01520, EC 1.1.1.47). Catalysed by glucose 1-dehydrogenase: Emtol_2156.
beta-D-Glucose <=> D-Glucono-1,5-lactone. beta-D-Glucose + NADP+ <=> D-Glucono-1,5-lactone + NADPH + H+ (R01521, EC 1.1.1.47). Catalysed by glucose 1-dehydrogenase: Emtol_2156.
2-Deoxy-D-ribose 5-phosphate <=> D-Glyceraldehyde 3-phosphate. 2-Deoxy-D-ribose 5-phosphate <=> D-Glyceraldehyde 3-phosphate + Acetaldehyde (R01066, EC 4.1.2.4). Catalysed by deoxyribose-phosphate aldolase: Emtol_1326, Emtol_3254.
Deoxyribose <=> 2-Deoxy-D-ribose 5-phosphate. 2-Deoxy-D-ribose 5-phosphate + ADP <=> Deoxyribose + ATP (R02750, EC 2.7.1.15). Catalysed by ribokinase: Emtol_0789.
D-Glucose => D-Glucono-1,5-lactone. D-Glucose + Ubiquinone <=> D-Glucono-1,5-lactone + Ubiquinol (R06620, EC 1.1.5.2). Catalysed by quinoprotein glucose dehydrogenase: Emtol_1236, Emtol_2523, Emtol_3885.

## Modules complete in this genome
PRPP biosynthesis, ribose-5P => PRPP (M00005)
Pentose phosphate pathway, non-oxidative phase, fructose-6P => ribose-5P (M00007)
Galacturonate degradation, bacteria, galacturonate => pyruvate + glyceraldehyde-3P (M00631)
